Pathway: Histidine metabolism - Mangrovibacillus cuniculi
KEGG pathway mcui00340
Organism: Mangrovibacillus cuniculi (Prokaryotes > Bacteria > Bacilli > Mangrovibacillus)
Derived from the reference map by orthology, which does not show that the pathway is active here.
Class: Metabolism > Amino acid metabolism

Histidine biosynthesis, PRPP => histidine (module M00026, complete in this genome)
(1) 5-Phospho-alpha-D-ribose 1-diphosphate <=> 1-(5-Phospho-D-ribosyl)-ATP. 1-(5-Phospho-D-ribosyl)-ATP + Diphosphate <=> ATP + 5-Phospho-alpha-D-ribose 1-diphosphate (R01071, EC 2.4.2.17). Catalysed by ATP phosphoribosyltransferase: G8O30_11145; ATP phosphoribosyltransferase regulatory subunit: G8O30_11150.
(2) 1-(5-Phospho-D-ribosyl)-ATP => Phosphoribosyl-AMP. 1-(5-Phospho-D-ribosyl)-ATP + H2O <=> Phosphoribosyl-AMP + Diphosphate (R04035, EC 3.6.1.31). Catalysed by phosphoribosyl-AMP cyclohydrolase / phosphoribosyl-ATP pyrophosphohydrolase: G8O30_11115.
(3) Phosphoribosyl-AMP => 5-(5-Phospho-D-ribosylaminoformimino)-1-(5-phosphoribosyl)-imidazole-4-carboxamide. Phosphoribosyl-AMP + H2O <=> 5-(5-Phospho-D-ribosylaminoformimino)-1-(5-phosphoribosyl)-imidazole-4-carboxamide (R04037, EC 3.5.4.19). Catalysed by phosphoribosyl-AMP cyclohydrolase / phosphoribosyl-ATP pyrophosphohydrolase: G8O30_11115.
(4) 5-(5-Phospho-D-ribosylaminoformimino)-1-(5-phosphoribosyl)-imidazole-4-carboxamide <=> N-(5'-Phospho-D-1'-ribulosylformimino)-5-amino-1-(5''-phospho-D-ribosyl)-4-imidazolecarboxamide (R04640, EC 5.3.1.16). Catalysed by phosphoribosylformimino-5-aminoimidazole carboxamide ribotide isomerase: hisA (G8O30_11125).
(5) N-(5'-Phospho-D-1'-ribulosylformimino)-5-amino-1-(5''-phospho-D-ribosyl)-4-imidazolecarboxamide => D-erythro-1-(Imidazol-4-yl)glycerol 3-phosphate. N-(5'-Phospho-D-1'-ribulosylformimino)-5-amino-1-(5''-phospho-D-ribosyl)-4-imidazolecarboxamide + L-Glutamine <=> D-erythro-1-(Imidazol-4-yl)glycerol 3-phosphate + 1-(5'-Phosphoribosyl)-5-amino-4-imidazolecarboxamide + L-Glutamate (R04558, EC 4.3.2.10). Catalysed by imidazole glycerol-phosphate synthase subunit HisF: hisF (G8O30_11120); imidazole glycerol-phosphate synthase subunit HisH: hisH (G8O30_11130).
(6) D-erythro-1-(Imidazol-4-yl)glycerol 3-phosphate => 3-(Imidazol-4-yl)-2-oxopropyl phosphate. D-erythro-1-(Imidazol-4-yl)glycerol 3-phosphate <=> 3-(Imidazol-4-yl)-2-oxopropyl phosphate + H2O (R03457, EC 4.2.1.19). Catalysed by imidazoleglycerol-phosphate dehydratase: hisB (G8O30_11135).
(7) 3-(Imidazol-4-yl)-2-oxopropyl phosphate <=> L-Histidinol phosphate. L-Histidinol phosphate + 2-Oxoglutarate <=> 3-(Imidazol-4-yl)-2-oxopropyl phosphate + L-Glutamate (R03243, EC 2.6.1.9). Catalysed by histidinol-phosphate aminotransferase: G8O30_06830.
(8) L-Histidinol phosphate => L-Histidinol. L-Histidinol phosphate + H2O <=> L-Histidinol + Orthophosphate (R03013, EC 3.1.3.15). Catalysed by histidinol-phosphatase (PHP family): hisJ (G8O30_09790).
(9) L-Histidinol => L-Histidinal. L-Histidinol + NAD+ <=> L-Histidinal + NADH + H+ (R03012, EC 1.1.1.23). Catalysed by histidinol dehydrogenase: hisD (G8O30_11140).
(10) L-Histidinal => L-Histidine. L-Histidinal + H2O + NAD+ <=> L-Histidine + NADH + H+ (R01163, EC 1.1.1.23). Catalysed by histidinol dehydrogenase: hisD.

Modules complete in this genome
  Histidine biosynthesis, PRPP => histidine (M00026)
